MapMan bin: Coenzyme metabolism > chlorophyll metabolism > chlorophyll biosynthesis > magnesium-chelatase complex > component CHLD
Species: Secale cereale
Database: MapMan bin assignment (PLAZA 5.0)
Identifier: 7.13.1.1.1
Parent bin: Coenzyme metabolism > chlorophyll metabolism > chlorophyll biosynthesis > magnesium-chelatase complex

Genes assigned to this bin (3):
- GWHGASIY029630
- GWHGASIY029632
- GWHGASIY029634
